Menaquinone biosynthesis in Peribacillus saganii

Class: Quinol/quinone metabolism. Proteins placed by automatic annotation (unreviewed entries).

Sub-pathway: menaquinol from 1,4-dihydroxy-2-naphthoate
Step 1 of 2: 1,4-dihydroxy-2-naphthoate polyprenyltransferase (EC 2.5.1.74). Genes: menA (D0469_19525, A0A372LD25)
  an all-trans-polyprenyl diphosphate + 1,4-dihydroxy-2-naphthoate + H(+) = a 2-demethylmenaquinol + CO2 + diphosphate [RHEA:26478]
Step 2 of 2: demethylmenaquinone methyltransferase (EC 2.1.1.163). Genes: menG (D0469_12230, A0A372LMZ2)
  a 2-demethylmenaquinol + S-adenosyl-L-methionine = a menaquinol + S-adenosyl-L-homocysteine + H(+) [RHEA:42640]

Not placed at a step:
Member: o-succinylbenzoate synthase (EC 4.2.1.113). Genes: menC (D0469_13905, A0A372LNB4)
  (1R,6R)-6-hydroxy-2-succinyl-cyclohexa-2,4-diene-1-carboxylate = 2-succinylbenzoate + H2O [RHEA:10196]
Member: o-succinylbenzoate--CoA ligase (EC 6.2.1.26). Genes: menE (D0469_19550, A0A372LD83)
  2-succinylbenzoate + ATP + CoA = 2-succinylbenzoyl-CoA + AMP + diphosphate [RHEA:17009]
Member: isochorismate synthase (EC 5.4.4.2). Genes: menF (D0469_19530, A0A372LCI5)
  chorismate = isochorismate [RHEA:18985]
Member: 2-succinyl-5-enolpyruvyl-6-hydroxy-3-cyclohexene-1-carboxylic-acid synthase (EC 2.2.1.9). Genes: menD (D0469_19535, A0A372LCC5)
  isochorismate + 2-oxoglutarate + H(+) = 5-enolpyruvoyl-6-hydroxy-2-succinyl-cyclohex-3-ene-1-carboxylate + CO2 [RHEA:25593]
Member: 2-succinyl-6-hydroxy-2,4-cyclohexadiene-1-carboxylate synthase (EC 4.2.99.20). Genes: menH (D0469_19540, A0A372LDB3)
  5-enolpyruvoyl-6-hydroxy-2-succinyl-cyclohex-3-ene-1-carboxylate = (1R,6R)-6-hydroxy-2-succinyl-cyclohexa-2,4-diene-1-carboxylate + pyruvate [RHEA:25597]
Member: 1,4-dihydroxy-2-naphthoyl-CoA synthase (EC 4.1.3.36). Genes: menB (D0469_19545, A0A372LCG7)
  2-succinylbenzoyl-CoA + H(+) = 1,4-dihydroxy-2-naphthoyl-CoA + H2O [RHEA:26562]
